Clusters of the STRING functional association network
Organism: Diploscapter pachys

Cysteine biosynthetic process, and Adenosylhomocysteinase-like: WR25_03462 (Uncharacterized protein); WR25_09894 (Rhodanese domain-containing protein); WR25_23570 (Hcy-binding domain-containing protein); WR25_10576 (Cysteine synthase); WR25_17144 (PALP domain-containing protein); WR25_12761 (PALP domain-containing protein); WR25_23722 (Uncharacterized protein); WR25_09275 (Uncharacterized protein); WR25_19506 (Uncharacterized protein); WR25_07113 (Uncharacterized protein); WR25_02071 (Uncharacterized protein); WR25_06798 (ACT domain-containing protein); WR25_21648 (Adenosylhomocysteinase); WR25_05650 (Uncharacterized protein); WR25_18840 (PALP domain-containing protein); WR25_14112 (Uncharacterized protein); WR25_07979 (PALP domain-containing protein); WR25_01581 (Uncharacterized protein); WR25_19207 (AdoHcyase_NAD domain-containing protein); WR25_15647 (Uncharacterized protein); WR25_24467 (PALP domain-containing protein); WR25_16603 (Cysteine synthase); WR25_26686 (Methylenetetrahydrofolate reductase); WR25_16248 (PALP domain-containing protein); WR25_00995 (Uncharacterized protein); WR25_26516 (Uncharacterized protein); WR25_06250 (Uncharacterized protein); WR25_06273 (Cysteine dioxygenase); WR25_09205 (S-adenosylmethionine synthase); WR25_26086 (Uncharacterized protein)
Cysteine biosynthetic process, and Adenosylhomocysteinase-like: WR25_23570 (Hcy-binding domain-containing protein); WR25_10576 (Cysteine synthase); WR25_17144 (PALP domain-containing protein); WR25_23722 (Uncharacterized protein); WR25_09275 (Uncharacterized protein); WR25_19506 (Uncharacterized protein); WR25_06798 (ACT domain-containing protein); WR25_21648 (Adenosylhomocysteinase); WR25_05650 (Uncharacterized protein); WR25_18840 (PALP domain-containing protein); WR25_14112 (Uncharacterized protein); WR25_07979 (PALP domain-containing protein); WR25_01581 (Uncharacterized protein); WR25_19207 (AdoHcyase_NAD domain-containing protein); WR25_15647 (Uncharacterized protein); WR25_24467 (PALP domain-containing protein); WR25_26686 (Methylenetetrahydrofolate reductase); WR25_16248 (PALP domain-containing protein); WR25_00995 (Uncharacterized protein); WR25_06250 (Uncharacterized protein); WR25_09205 (S-adenosylmethionine synthase); WR25_26086 (Uncharacterized protein)
Mixed, incl. C-type lectin, conserved site, and Lectin C-type domain: WR25_07916 (C-type lectin domain-containing protein); WR25_13946 (C-type lectin domain-containing protein); WR25_16318 (Annexin); WR25_08209 (Uncharacterized protein); WR25_25343 (C-type lectin domain-containing protein); WR25_01774 (Uncharacterized protein); WR25_00583 (C-type lectin domain-containing protein); WR25_09046 (Uncharacterized protein); WR25_18161 (Uncharacterized protein); WR25_04445 (C-type lectin domain-containing protein)
Cysteine biosynthetic process, and Adenosylhomocysteinase-like: WR25_23570 (Hcy-binding domain-containing protein); WR25_10576 (Cysteine synthase); WR25_17144 (PALP domain-containing protein); WR25_23722 (Uncharacterized protein); WR25_09275 (Uncharacterized protein); WR25_06798 (ACT domain-containing protein); WR25_21648 (Adenosylhomocysteinase); WR25_05650 (Uncharacterized protein); WR25_18840 (PALP domain-containing protein); WR25_14112 (Uncharacterized protein); WR25_01581 (Uncharacterized protein); WR25_19207 (AdoHcyase_NAD domain-containing protein); WR25_26686 (Methylenetetrahydrofolate reductase); WR25_00995 (Uncharacterized protein); WR25_09205 (S-adenosylmethionine synthase); WR25_26086 (Uncharacterized protein)
Mixed, incl. S-methyltransferase activity, and S-adenosyl-L-homocysteine hydrolase, conserved site: WR25_23570 (Hcy-binding domain-containing protein); WR25_10576 (Cysteine synthase); WR25_17144 (PALP domain-containing protein); WR25_23722 (Uncharacterized protein); WR25_09275 (Uncharacterized protein); WR25_21648 (Adenosylhomocysteinase); WR25_19207 (AdoHcyase_NAD domain-containing protein); WR25_26686 (Methylenetetrahydrofolate reductase); WR25_09205 (S-adenosylmethionine synthase); WR25_26086 (Uncharacterized protein)
S-methyltransferase activity, and FAD-linked oxidoreductase-like: WR25_23570 (Hcy-binding domain-containing protein); WR25_23722 (Uncharacterized protein); WR25_09275 (Uncharacterized protein); WR25_26686 (Methylenetetrahydrofolate reductase); WR25_09205 (S-adenosylmethionine synthase)
Mixed, incl. Lectin C-type domain, and C-type lectin, conserved site: WR25_07916 (C-type lectin domain-containing protein); WR25_13946 (C-type lectin domain-containing protein); WR25_08209 (Uncharacterized protein); WR25_09046 (Uncharacterized protein); WR25_04445 (C-type lectin domain-containing protein)
Sulfurtransferase TST/MPST-like, and Sulfide oxidation to sulfate: WR25_05207 (Uncharacterized protein); WR25_14418 (Uncharacterized protein); WR25_26367 (Rhodanese domain-containing protein); WR25_20870 (Uncharacterized protein); WR25_10554 (Cytochrome b5 heme-binding domain-containing protein); WR25_25572 (Uncharacterized protein); WR25_22505 (Uncharacterized protein); WR25_00360 (Uncharacterized protein); WR25_24565 (Aminotran_5 domain-containing protein); WR25_13639 (Rhodanese domain-containing protein); WR25_19090 (CYTOSOL_AP domain-containing protein); WR25_06909 (Lactamase_B domain-containing protein); WR25_02238 (Rhodanese domain-containing protein)
Sulfide oxidation to sulfate, and Sulfurtransferase TST/MPST-like: WR25_05207 (Uncharacterized protein); WR25_14418 (Uncharacterized protein); WR25_26367 (Rhodanese domain-containing protein); WR25_10554 (Cytochrome b5 heme-binding domain-containing protein); WR25_25572 (Uncharacterized protein); WR25_13639 (Rhodanese domain-containing protein); WR25_06909 (Lactamase_B domain-containing protein)
Cobalamin (Cbl) metabolism: WR25_13560 (Methionine synthase); WR25_19315 (Uncharacterized protein); WR25_01149 (Uncharacterized protein); WR25_15345 (Methionine synthase); WR25_16970 (Aldo_ket_red domain-containing protein); WR25_04475 (Uncharacterized protein); WR25_04522 (Uncharacterized protein); WR25_05256 (Uncharacterized protein)
Mixed, incl. Inositol monophosphatase-like, and cysteine-tRNA ligase activity: WR25_06056 (Uncharacterized protein); WR25_01289 (Aldo_ket_red domain-containing protein); WR25_05299 (Elongation factor 1-alpha); WR25_11184 (GFO_IDH_MocA domain-containing protein); WR25_25711 (Uncharacterized protein); WR25_02977 (Uncharacterized protein); WR25_09722 (Uncharacterized protein); WR25_05960 (Inositol-1-monophosphatase); WR25_20929 (Inos-1-P_synth domain-containing protein); WR25_16024 (Uncharacterized protein); WR25_06749 (Uncharacterized protein); WR25_06366 (Uncharacterized protein); WR25_12141 (Inos-1-P_synth domain-containing protein); WR25_13652 (Uncharacterized protein); WR25_25965 (Uncharacterized protein); WR25_23984 (MoCF_biosynth domain-containing protein); WR25_21182 (Inositol-1-monophosphatase); WR25_05337 (tRNA-synt_1e domain-containing protein); WR25_05338 (Uncharacterized protein); WR25_06063 (Uncharacterized protein); WR25_06062 (tRNA-synt_1e domain-containing protein); WR25_16689 (MoCF_biosynth domain-containing protein); WR25_16688 (PAPS_reduct domain-containing protein); WR25_27149 (Uncharacterized protein); WR25_10880 (Uncharacterized protein); WR25_09256 (Uncharacterized protein); WR25_02906 (Uncharacterized protein); WR25_08958 (PAPS_reduct domain-containing protein)
Mixed, incl. Sulfate assimilation, and cysteine-tRNA ligase activity: WR25_05299 (Elongation factor 1-alpha); WR25_09722 (Uncharacterized protein); WR25_16024 (Uncharacterized protein); WR25_06749 (Uncharacterized protein); WR25_13652 (Uncharacterized protein); WR25_25965 (Uncharacterized protein); WR25_23984 (MoCF_biosynth domain-containing protein); WR25_05337 (tRNA-synt_1e domain-containing protein); WR25_05338 (Uncharacterized protein); WR25_06063 (Uncharacterized protein); WR25_06062 (tRNA-synt_1e domain-containing protein); WR25_16689 (MoCF_biosynth domain-containing protein); WR25_16688 (PAPS_reduct domain-containing protein); WR25_27149 (Uncharacterized protein); WR25_09256 (Uncharacterized protein); WR25_08958 (PAPS_reduct domain-containing protein)
Mixed, incl. Sulfate assimilation, and FAD diphosphatase activity: WR25_09722 (Uncharacterized protein); WR25_16024 (Uncharacterized protein); WR25_06749 (Uncharacterized protein); WR25_25965 (Uncharacterized protein); WR25_16689 (MoCF_biosynth domain-containing protein); WR25_27149 (Uncharacterized protein); WR25_08958 (PAPS_reduct domain-containing protein)
cysteine-tRNA ligase activity: WR25_13652 (Uncharacterized protein); WR25_05337 (tRNA-synt_1e domain-containing protein); WR25_05338 (Uncharacterized protein); WR25_06063 (Uncharacterized protein); WR25_06062 (tRNA-synt_1e domain-containing protein)
Inositol biosynthetic process, and Inositol monophosphatase, conserved site: WR25_06056 (Uncharacterized protein); WR25_01289 (Aldo_ket_red domain-containing protein); WR25_11184 (GFO_IDH_MocA domain-containing protein); WR25_25711 (Uncharacterized protein); WR25_02977 (Uncharacterized protein); WR25_05960 (Inositol-1-monophosphatase); WR25_20929 (Inos-1-P_synth domain-containing protein); WR25_06366 (Uncharacterized protein); WR25_12141 (Inos-1-P_synth domain-containing protein); WR25_21182 (Inositol-1-monophosphatase); WR25_10880 (Uncharacterized protein); WR25_02906 (Uncharacterized protein)
Inositol monophosphatase, conserved site, and Intramolecular lyase activity: WR25_06056 (Uncharacterized protein); WR25_05960 (Inositol-1-monophosphatase); WR25_20929 (Inos-1-P_synth domain-containing protein); WR25_06366 (Uncharacterized protein); WR25_12141 (Inos-1-P_synth domain-containing protein); WR25_21182 (Inositol-1-monophosphatase); WR25_10880 (Uncharacterized protein)
Inositol monophosphate phosphatase activity, and Inositol oxygenase: WR25_01289 (Aldo_ket_red domain-containing protein); WR25_11184 (GFO_IDH_MocA domain-containing protein); WR25_25711 (Uncharacterized protein); WR25_02977 (Uncharacterized protein); WR25_02906 (Uncharacterized protein)
Iron-sulfur cluster assembly, and Prosthetic group metabolic process: WR25_06770 (Nfu_N domain-containing protein); WR25_11904 (Molybdopterin synthase catalytic subunit); WR25_15441 (Aminotran_5 domain-containing protein); WR25_14436 (MoCF_biosynth domain-containing protein); WR25_15820 (Probable cytosolic iron-sulfur protein assembly protein CIAO1 homolog); WR25_03861 (Molybdopterin molybdenumtransferase); WR25_07787 (Uncharacterized protein); WR25_03227 (Uncharacterized protein); WR25_00256 (ANK_REP_REGION domain-containing protein); WR25_20488 (Uncharacterized protein); WR25_07554 (FAD-binding FR-type domain-containing protein); WR25_01637 (NifU_N domain-containing protein); WR25_10273 (Uncharacterized protein); WR25_00830 (MMS19_N domain-containing protein); WR25_04135 (MMS19_N domain-containing protein); WR25_06684 (Cytosolic Fe-S cluster assembly factor NUBP1 homolog); WR25_21938 (Anamorsin homolog); WR25_09437 (Elp3 domain-containing protein); WR25_17410 (Uncharacterized protein); WR25_20542 (Nfu_N domain-containing protein); WR25_10904 (Uncharacterized protein); WR25_08527 (Uncharacterized protein); WR25_22179 (Uncharacterized protein); WR25_18717 (Ubiquitin-related modifier 1 homolog); WR25_21102 (Molybdopterin molybdenumtransferase); WR25_26644 (Uncharacterized protein); WR25_02427 (N2227 domain-containing protein); WR25_04027 (Elp3 domain-containing protein); WR25_06378 (Cytosolic Fe-S cluster assembly factor NUBP1 homolog); WR25_03646 (Fe_hyd_lg_C domain-containing protein); WR25_07984 (Uncharacterized protein); WR25_09969 (Fe-S_biosyn domain-containing protein); WR25_11607 (NADPH-dependent diflavin oxidoreductase 1); WR25_22214 (M20_dimer domain-containing protein); WR25_25951 (Fe-S cluster assembly protein DRE2); WR25_08642 (Uncharacterized protein); WR25_06729 (FeS_assembly_P domain-containing protein); WR25_00503 (Protein kinase domain-containing protein); WR25_26772 (Ketoacyl_synth_N domain-containing protein); WR25_25897 (MoCF_biosynth domain-containing protein); WR25_08369 (FeS_assembly_P domain-containing protein); WR25_14988 (Aminotran_5 domain-containing protein); WR25_12639 (ThiF domain-containing protein); WR25_17075 (Uncharacterized protein); WR25_21152 (Uncharacterized protein); WR25_19590 (MOSC domain-containing protein); WR25_05423 (Anamorsin homolog); WR25_15111 (Uncharacterized protein); WR25_17256 (Neur_chan_LBD domain-containing protein); WR25_11003 (Fe-S_biosyn domain-containing protein); WR25_11036 (N2227 domain-containing protein); WR25_13330 (Uncharacterized protein); WR25_22699 (Uncharacterized protein); WR25_26402 (Fe-S_biosyn domain-containing protein); WR25_05821 (Fe-S_biosyn domain-containing protein); WR25_06823 (Uncharacterized protein); WR25_22149 (Aminotran_5 domain-containing protein); WR25_23103 (Radical_SAM domain-containing protein); WR25_03163 (Uncharacterized protein); WR25_04848 (Uncharacterized protein)
Iron-sulfur cluster assembly, and Selenocysteine catabolic process: WR25_06770 (Nfu_N domain-containing protein); WR25_15441 (Aminotran_5 domain-containing protein); WR25_15820 (Probable cytosolic iron-sulfur protein assembly protein CIAO1 homolog); WR25_07787 (Uncharacterized protein); WR25_03227 (Uncharacterized protein); WR25_00256 (ANK_REP_REGION domain-containing protein); WR25_07554 (FAD-binding FR-type domain-containing protein); WR25_01637 (NifU_N domain-containing protein); WR25_00830 (MMS19_N domain-containing protein); WR25_04135 (MMS19_N domain-containing protein); WR25_21938 (Anamorsin homolog); WR25_17410 (Uncharacterized protein); WR25_20542 (Nfu_N domain-containing protein); WR25_10904 (Uncharacterized protein); WR25_22179 (Uncharacterized protein); WR25_26644 (Uncharacterized protein); WR25_06378 (Cytosolic Fe-S cluster assembly factor NUBP1 homolog); WR25_03646 (Fe_hyd_lg_C domain-containing protein); WR25_07984 (Uncharacterized protein); WR25_09969 (Fe-S_biosyn domain-containing protein); WR25_11607 (NADPH-dependent diflavin oxidoreductase 1); WR25_25951 (Fe-S cluster assembly protein DRE2); WR25_08642 (Uncharacterized protein); WR25_06729 (FeS_assembly_P domain-containing protein); WR25_00503 (Protein kinase domain-containing protein); WR25_26772 (Ketoacyl_synth_N domain-containing protein); WR25_08369 (FeS_assembly_P domain-containing protein); WR25_14988 (Aminotran_5 domain-containing protein); WR25_17075 (Uncharacterized protein); WR25_21152 (Uncharacterized protein); WR25_19590 (MOSC domain-containing protein); WR25_05423 (Anamorsin homolog); WR25_15111 (Uncharacterized protein); WR25_11003 (Fe-S_biosyn domain-containing protein); WR25_13330 (Uncharacterized protein); WR25_22699 (Uncharacterized protein); WR25_26402 (Fe-S_biosyn domain-containing protein); WR25_05821 (Fe-S_biosyn domain-containing protein); WR25_06823 (Uncharacterized protein); WR25_22149 (Aminotran_5 domain-containing protein); WR25_03163 (Uncharacterized protein)
Iron-sulfur cluster assembly, and Glutaredoxin, PICOT-like: WR25_15820 (Probable cytosolic iron-sulfur protein assembly protein CIAO1 homolog); WR25_03227 (Uncharacterized protein); WR25_07554 (FAD-binding FR-type domain-containing protein); WR25_00830 (MMS19_N domain-containing protein); WR25_04135 (MMS19_N domain-containing protein); WR25_21938 (Anamorsin homolog); WR25_17410 (Uncharacterized protein); WR25_22179 (Uncharacterized protein); WR25_06378 (Cytosolic Fe-S cluster assembly factor NUBP1 homolog); WR25_03646 (Fe_hyd_lg_C domain-containing protein); WR25_07984 (Uncharacterized protein); WR25_11607 (NADPH-dependent diflavin oxidoreductase 1); WR25_25951 (Fe-S cluster assembly protein DRE2); WR25_08642 (Uncharacterized protein); WR25_06729 (FeS_assembly_P domain-containing protein); WR25_26772 (Ketoacyl_synth_N domain-containing protein); WR25_08369 (FeS_assembly_P domain-containing protein); WR25_17075 (Uncharacterized protein); WR25_05423 (Anamorsin homolog); WR25_15111 (Uncharacterized protein); WR25_22699 (Uncharacterized protein)
CIA complex, and Mrp/NBP35 ATP-binding protein: WR25_15820 (Probable cytosolic iron-sulfur protein assembly protein CIAO1 homolog); WR25_07554 (FAD-binding FR-type domain-containing protein); WR25_00830 (MMS19_N domain-containing protein); WR25_04135 (MMS19_N domain-containing protein); WR25_21938 (Anamorsin homolog); WR25_06378 (Cytosolic Fe-S cluster assembly factor NUBP1 homolog); WR25_03646 (Fe_hyd_lg_C domain-containing protein); WR25_07984 (Uncharacterized protein); WR25_11607 (NADPH-dependent diflavin oxidoreductase 1); WR25_06729 (FeS_assembly_P domain-containing protein); WR25_26772 (Ketoacyl_synth_N domain-containing protein); WR25_08369 (FeS_assembly_P domain-containing protein); WR25_05423 (Anamorsin homolog)
CIA complex: WR25_15820 (Probable cytosolic iron-sulfur protein assembly protein CIAO1 homolog); WR25_00830 (MMS19_N domain-containing protein); WR25_04135 (MMS19_N domain-containing protein); WR25_03646 (Fe_hyd_lg_C domain-containing protein); WR25_06729 (FeS_assembly_P domain-containing protein); WR25_08369 (FeS_assembly_P domain-containing protein)
Mixed, incl. Lectin C-type domain, and Immunoglobulin like: WR25_01433 (C-type lectin domain-containing protein); WR25_12236 (Uncharacterized protein); WR25_24062 (Uncharacterized protein); WR25_13682 (Uncharacterized protein); WR25_01002 (Uncharacterized protein); WR25_14921 (Uncharacterized protein)
BolA protein, and Glutaredoxin, PICOT-like: WR25_03227 (Uncharacterized protein); WR25_22179 (Uncharacterized protein); WR25_08642 (Uncharacterized protein); WR25_17075 (Uncharacterized protein); WR25_15111 (Uncharacterized protein); WR25_22699 (Uncharacterized protein)
Iron-sulfur cluster assembly, and Selenocysteine catabolic process: WR25_06770 (Nfu_N domain-containing protein); WR25_15441 (Aminotran_5 domain-containing protein); WR25_07787 (Uncharacterized protein); WR25_00256 (ANK_REP_REGION domain-containing protein); WR25_01637 (NifU_N domain-containing protein); WR25_20542 (Nfu_N domain-containing protein); WR25_10904 (Uncharacterized protein); WR25_26644 (Uncharacterized protein); WR25_09969 (Fe-S_biosyn domain-containing protein); WR25_00503 (Protein kinase domain-containing protein); WR25_14988 (Aminotran_5 domain-containing protein); WR25_21152 (Uncharacterized protein); WR25_19590 (MOSC domain-containing protein); WR25_11003 (Fe-S_biosyn domain-containing protein); WR25_13330 (Uncharacterized protein); WR25_26402 (Fe-S_biosyn domain-containing protein); WR25_05821 (Fe-S_biosyn domain-containing protein); WR25_06823 (Uncharacterized protein); WR25_22149 (Aminotran_5 domain-containing protein); WR25_03163 (Uncharacterized protein)
Mitochondrial iron-sulfur cluster biogenesis, and Selenocysteine catabolic process: WR25_06770 (Nfu_N domain-containing protein); WR25_15441 (Aminotran_5 domain-containing protein); WR25_07787 (Uncharacterized protein); WR25_01637 (NifU_N domain-containing protein); WR25_20542 (Nfu_N domain-containing protein); WR25_10904 (Uncharacterized protein); WR25_00503 (Protein kinase domain-containing protein); WR25_14988 (Aminotran_5 domain-containing protein); WR25_21152 (Uncharacterized protein); WR25_19590 (MOSC domain-containing protein); WR25_13330 (Uncharacterized protein); WR25_26402 (Fe-S_biosyn domain-containing protein); WR25_05821 (Fe-S_biosyn domain-containing protein); WR25_06823 (Uncharacterized protein); WR25_22149 (Aminotran_5 domain-containing protein)
Mixed, incl. Cysteine desulfurase, and NifU-like domain: WR25_06770 (Nfu_N domain-containing protein); WR25_15441 (Aminotran_5 domain-containing protein); WR25_01637 (NifU_N domain-containing protein); WR25_00503 (Protein kinase domain-containing protein); WR25_19590 (MOSC domain-containing protein); WR25_05821 (Fe-S_biosyn domain-containing protein)
Complex1_LYR-like, and [2Fe-2S] cluster assembly: WR25_07787 (Uncharacterized protein); WR25_10904 (Uncharacterized protein); WR25_14988 (Aminotran_5 domain-containing protein); WR25_21152 (Uncharacterized protein); WR25_13330 (Uncharacterized protein); WR25_22149 (Aminotran_5 domain-containing protein)
Prosthetic group metabolic process: WR25_11904 (Molybdopterin synthase catalytic subunit); WR25_14436 (MoCF_biosynth domain-containing protein); WR25_03861 (Molybdopterin molybdenumtransferase); WR25_20488 (Uncharacterized protein); WR25_10273 (Uncharacterized protein); WR25_09437 (Elp3 domain-containing protein); WR25_08527 (Uncharacterized protein); WR25_21102 (Molybdopterin molybdenumtransferase); WR25_04027 (Elp3 domain-containing protein); WR25_25897 (MoCF_biosynth domain-containing protein); WR25_23103 (Radical_SAM domain-containing protein); WR25_04848 (Uncharacterized protein)
Prosthetic group metabolic process: WR25_11904 (Molybdopterin synthase catalytic subunit); WR25_14436 (MoCF_biosynth domain-containing protein); WR25_20488 (Uncharacterized protein); WR25_10273 (Uncharacterized protein); WR25_09437 (Elp3 domain-containing protein)
NADH dehydrogenase complex: WR25_09947 (Uncharacterized protein); WR25_01107 (Uncharacterized protein); WR25_17584 (Uncharacterized protein); WR25_05011 (Uncharacterized protein); WR25_04993 (Semialdhyde_dh domain-containing protein); WR25_11463 (Uncharacterized protein); WR25_25256 (zf-CHCC domain-containing protein); WR25_18422 (NAD(P)-bd_dom domain-containing protein); WR25_27273 (Uncharacterized protein); WR25_10097 (Uncharacterized protein); WR25_00652 (Uncharacterized protein); WR25_22408 (Uncharacterized protein); WR25_11163 (Uncharacterized protein); WR25_07518 (Uncharacterized protein); WR25_08125 (Uncharacterized protein); WR25_18776 (Uncharacterized protein); WR25_14534 (Peptidase_M16 domain-containing protein); WR25_24024 (Acyl carrier protein); WR25_20239 (NADH_dhqG_C domain-containing protein); WR25_20240 (Uncharacterized protein); WR25_10104 (UCR_TM domain-containing protein); WR25_01561 (Uncharacterized protein); WR25_05790 (Uncharacterized protein); WR25_26085 (Complex1_49kDa domain-containing protein); WR25_05961 (NADH-ubiquinone oxidoreductase chain 3); WR25_11279 (Uncharacterized protein); WR25_07349 (Uncharacterized protein); WR25_20775 (Complex1_30kDa domain-containing protein); WR25_19020 (Cytochrome c domain-containing protein); WR25_06523 (Uncharacterized protein); WR25_11680 (Complex1_49kDa domain-containing protein); WR25_21201 (Uncharacterized protein); WR25_23906 (L51_S25_CI-B8 domain-containing protein); WR25_23991 (Uncharacterized protein); WR25_17489 (Carrier domain-containing protein); WR25_16580 (Uncharacterized protein); WR25_26615 (Rieske domain-containing protein); WR25_07003 (Uncharacterized protein); WR25_08254 (L51_S25_CI-B8 domain-containing protein); WR25_25088 (Uncharacterized protein); WR25_26763 (Uncharacterized protein); WR25_26767 (Uncharacterized protein); WR25_26762 (Uncharacterized protein); WR25_02060 (Uncharacterized protein); WR25_01392 (NAD(P)-bd_dom domain-containing protein); WR25_18263 (NADH_4Fe-4S domain-containing protein); WR25_17963 (Uncharacterized protein); WR25_01798 (Uncharacterized protein); WR25_16696 (Uncharacterized protein); WR25_14601 (Uncharacterized protein); WR25_21902 (Uncharacterized protein); WR25_23153 (Uncharacterized protein); WR25_21751 (Uncharacterized protein); WR25_21752 (NADH dehydrogenase [ubiquinone] 1 alpha subcomplex subunit 10, mitocho); WR25_13185 (Complex1_49kDa domain-containing protein); WR25_24479 (NADH dehydrogenase [ubiquinone] 1 alpha subcomplex subunit 12)
NADH dehydrogenase complex: WR25_09947 (Uncharacterized protein); WR25_17584 (Uncharacterized protein); WR25_05011 (Uncharacterized protein); WR25_04993 (Semialdhyde_dh domain-containing protein); WR25_25256 (zf-CHCC domain-containing protein); WR25_10097 (Uncharacterized protein); WR25_22408 (Uncharacterized protein); WR25_11163 (Uncharacterized protein); WR25_07518 (Uncharacterized protein); WR25_08125 (Uncharacterized protein); WR25_18776 (Uncharacterized protein); WR25_24024 (Acyl carrier protein); WR25_20239 (NADH_dhqG_C domain-containing protein); WR25_20240 (Uncharacterized protein); WR25_10104 (UCR_TM domain-containing protein); WR25_05790 (Uncharacterized protein); WR25_26085 (Complex1_49kDa domain-containing protein); WR25_05961 (NADH-ubiquinone oxidoreductase chain 3); WR25_07349 (Uncharacterized protein); WR25_19020 (Cytochrome c domain-containing protein); WR25_06523 (Uncharacterized protein); WR25_11680 (Complex1_49kDa domain-containing protein); WR25_23906 (L51_S25_CI-B8 domain-containing protein); WR25_17489 (Carrier domain-containing protein); WR25_07003 (Uncharacterized protein); WR25_26762 (Uncharacterized protein); WR25_01392 (NAD(P)-bd_dom domain-containing protein); WR25_18263 (NADH_4Fe-4S domain-containing protein); WR25_17963 (Uncharacterized protein); WR25_16696 (Uncharacterized protein); WR25_14601 (Uncharacterized protein); WR25_21902 (Uncharacterized protein); WR25_21752 (NADH dehydrogenase [ubiquinone] 1 alpha subcomplex subunit 10, mitocho); WR25_24479 (NADH dehydrogenase [ubiquinone] 1 alpha subcomplex subunit 12)
